# Radil
Organism: Mus musculus (translated from human by orthology)
Identifier: Q69Z89
Protein name: Ras-associating and dilute domain-containing protein

Regulation collected from pathway and interaction resources:
- Binding partners, no direction known: Ascc2 [HPRD, SPIKE; PMID 16169070]; Fgfr3 [HPRD, SPIKE; PMID 16169070]; Krt31 [HuRI, IntAct; PMID 25416956, 32296183]; Krt33a [HuRI, IntAct; PMID 25416956, 32296183]; Krt33b [HuRI, IntAct; PMID 25416956, 32296183]; Krt34 [HuRI, IntAct; PMID 25416956, 32296183]; Litaf [HPRD, SPIKE; PMID 16169070]; Rhox6 [HPRD, SPIKE; PMID 16189514]; Rhox9 [HPRD, SPIKE; PMID 16189514]; Usp7 [HPRD, SPIKE; PMID 16713569]; Ywhab [DOMINO, HINT, HPRD, IntAct, SPIKE; PMID 15324660, 17353931, 35271311]